Organism: Corchorus capsularis
Source: CcapsularisCyc enzyme list, placed on PMN pathways by enzyme name (computationally predicted pathway/genome database)

Reactions in order:
1. (3S)-2,3-epoxy-2,3-dihydrosqualene => β-amyrin (EC 5.4.99.39)
   enzyme: beta-amyrin synthase, encoded by CCACVL1_18629, CCACVL1_21039, CCACVL1_29018, CCACVL1_29019, CCACVL1_29021, CCACVL1_19110, CCACVL1_09625, CCACVL1_00466
2. (3S)-2,3-epoxy-2,3-dihydrosqualene => cycloartenol (EC 5.4.99.8)
   enzyme: cycloartenol synthase, encoded by CCACVL1_17833, CCACVL1_21052, CCACVL1_22583

Genes (11): CCACVL1_18629, CCACVL1_21039, CCACVL1_29018, CCACVL1_29019, CCACVL1_29021, CCACVL1_19110, CCACVL1_09625, CCACVL1_00466, CCACVL1_17833, CCACVL1_21052, CCACVL1_22583

The pathway described above is: avenacin biosynthesis, initial reactions

Identifier: PWY-6115
Pathway class: Triterpenoid Biosynthesis
Linked pathways: cycloartenol -> phytosterol biosynthesis (plants); (3S)-2,3-epoxy-2,3-dihydrosqualene -> epoxysqualene biosynthesis
Evidence in the reference record: computational

Summary (from the reference record of this pathway):
avenacin is a antifungal saponins in which the aglycones are β-amyrin-derived pentacyclic triterpenoids esterified with either N-methylanthranilic acid or benzoic acid, and the sugar unit is a branched trisaccharide. They are found exclusively in Avena oat roots and have been implicated in the resistance of Avena seedlings to the fungal soil pathogen Gaeumannomyces graminis var. tritici, the causal agent of `take-all' disease of wheat and barley. The pentacyclic triterpenoid part of the avenacins, in common with the tetracyclic triterpenoid ring system of the phytosterols and their conjugates, is formed from mevalonic acid by way of isopentenyl diphosphate, farnesyl diphosphate and 2,3-oxidosqualene. The avenacin and phytosterol pathways then diverge with the cyclization of (3S)-2,3-epoxy-2,3-dihydrosqualene to form the β-amyrin needed for avenacin biosynthesis and the cycloartenol needed for phytosterol biosynthesis. The formation of avenacin from β-amyrin requires: (i) extensive oxyfunctionalization of the pentacyclic triterpenoid nucleus of b- amyrin, (ii) esterification of the partly or fully functionalized β-amyrin nucleus with either N-methylanthranilic acid, avenacin A-1 and B-1 or benzoic acid avenacin A-2 and B-2 [PMID 10872206].
